Organism: Marnyiella aurantia CX-624, genome GCF_014041915.1 (Bacteroidota); 2 of 11 orthologous groups of one pathway present.

- Gdh, Glucose 1-dehydrogenase (COG1063; EC 1.1.1.47): H1R16_RS01095 (WP_181886074.1, 383 aa)
- Gad, Gluconate dehydratase (COG4948; EC 4.2.1.39): H1R16_RS02075 (WP_181885893.1, 344 aa), H1R16_RS08400 (WP_181887025.1, 330 aa), H1R16_RS11150 (WP_181886472.1, 374 aa)
Not found in this genome: Gld (COG2303), Gnl (COG3386), GntK (COG3265), GntF (COG1070), CutA (COG1529), CutB (COG1319), CutC (COG2080), GckA (COG2379), GarK (COG1929)

Pathway or system: Non-phosphorylated Entner-Doudoroff pathway.
